RNA polymerase I transcription pathway
Rattus rattus, Rat Genome Database Pathway Ontology annotations

The series of events governing the synthesis of the large ribosomal RNA (rRNA) precursor in the nucleolus.

Identifier: PW:0000126
Parent terms: is a eukaryotic RNA polymerase transcription pathway
Evidence codes: ISO sequence orthology

Genes annotated directly (36):
- Cavin1 (caveolae associated protein 1): ISO PMID:23092677
- Cdc73 (cell division cycle 73): ISO PMID:20060942
- Crebbp (CREB binding lysine acetyltransferase): ISO PMID:24022641
- Ctr9 (CTR9 component of Paf1/RNA polymerase II complex): ISO PMID:20060942
- Leo1 (LEO1 component of Paf1/RNA polymerase II complex): ISO PMID:20060942
- Nucleolin (nucleolin multifunctional protein): ISO PMID:21893173
- Paf1 (PAF1 component of Paf1/RNA polymerase II complex): ISO PMID:20060942
- Polr1a (RNA polymerase I subunit A): ISO PMID:21893173
- Polr1b (RNA polymerase I subunit B): ISO PMID:21893173
- Polr1c (RNA polymerase I and III subunit C): ISO PMID:21893173
- Polr1e (RNA polymerase I subunit E): ISO PMID:21893173
- Polr1f (RNA polymerase I subunit F): ISO PMID:21893173
- Polr1g (RNA polymerase I subunit G): ISO PMID:21893173
- Polr1h (RNA polymerase I subunit H): ISO PMID:21893173
- Polr2e (RNA polymerase II, I and III subunit E): ISO PMID:21893173
- Polr2f (RNA polymerase II, I and III subunit F): ISO PMID:21893173
- Polr2h (RNA polymerase II, I and III subunit H): ISO PMID:21893173
- Polr2k (RNA polymerase II, I and III subunit K): ISO PMID:21893173
- Polr2l (RNA polymerase II, I and III subunit L): ISO PMID:21893173
- Rrn3 (RNA polymerase I transcription factor RRN3): ISO PMID:21893173
- Rtf1 (RTF1 homolog, Paf1/RNA polymerase II complex component): ISO PMID:20060942
- Sirt1 (sirtuin 1): ISO PMID:24022641
- Sirt7 (sirtuin 7): ISO PMID:24022641
- Skic8 (SKI8 subunit of superkiller complex): ISO PMID:20060942
- Ssrp1 (structure specific recognition protein 1): ISO PMID:21454601
- Supt16h (SPT16 homolog, facilitates chromatin remodeling subunit): ISO PMID:21454601
- Supt4h1 (SPT4 homolog, DSIF elongation factor subunit): ISO PMID:21893173
- Supt5h (SPT5 homolog, DSIF elongation factor subunit): ISO PMID:21893173
- Taf12 (TATA-box binding protein associated factor 12): ISO PMID:21893173
- Taf1a (TATA-box binding protein associated factor, RNA polymerase I subunit A): ISO PMID:21893173
- Taf1b (TATA-box binding protein associated factor, RNA polymerase I subunit B): ISO PMID:21893173
- Taf1c (TATA-box binding protein associated factor, RNA polymerase I subunit C): ISO PMID:21893173
- Taf1d (TATA-box binding protein associated factor, RNA polymerase I subunit D): ISO PMID:21893173
- Tbp (TATA-box binding protein): ISO PMID:21893173
- Ttf1 (transcription termination factor 1): ISO PMID:23092677
- Ubtf (upstream binding transcription factor): ISO PMID:21893173
